A KEGG organism pathway
Organism: Halobacterium litoreum (Prokaryotes > Archaea > Methanobacteriota > Halobacterium)
Genes are placed on KEGG's reference pathway by orthology. The organism may not use every step.

Reaction sequence 1
1) Lycopene => Dihydroisopentenyldehydrorhodopin. Dimethylallyl diphosphate + Lycopene + H2O <=> Dihydroisopentenyldehydrorhodopin + Diphosphate (R12285, EC 2.5.1.150). Catalysed by lycopene elongase/hydratase (dihydrobisanhydrobacterioruberin-forming): LT972_03120.
2) Dihydroisopentenyldehydrorhodopin => Isopentenyldehydrorhodopin. Dihydroisopentenyldehydrorhodopin + Acceptor <=> Isopentenyldehydrorhodopin + Reduced acceptor (R12708, EC 1.3.99.37). Catalysed by 1-hydroxy-2-isopentenylcarotenoid 3,4-desaturase: crtI (LT972_03115).
3) Isopentenyldehydrorhodopin => Dihydrobisanhydrobacterioruberin. Dimethylallyl diphosphate + Isopentenyldehydrorhodopin + H2O <=> Dihydrobisanhydrobacterioruberin + Diphosphate (R12286, EC 2.5.1.150). Catalysed by lycopene elongase/hydratase (dihydrobisanhydrobacterioruberin-forming): LT972_03120.
4) Dihydrobisanhydrobacterioruberin => Bisanhydrobacterioruberin. Dihydrobisanhydrobacterioruberin + Acceptor <=> Bisanhydrobacterioruberin + Reduced acceptor (R12709, EC 1.3.99.37). Catalysed by 1-hydroxy-2-isopentenylcarotenoid 3,4-desaturase: crtI.
5) Bisanhydrobacterioruberin => Monoanhydrobacterioruberin. Monoanhydrobacterioruberin <=> Bisanhydrobacterioruberin + H2O (R12712, EC 4.2.1.161). Catalysed by bisanhydrobacterioruberin hydratase: LT972_03125.
6) Monoanhydrobacterioruberin => Bacterioruberin. Bacterioruberin <=> Monoanhydrobacterioruberin + H2O (R12711, EC 4.2.1.161). Catalysed by bisanhydrobacterioruberin hydratase: LT972_03125.

Reaction sequence 2 (genes listed for only part of it)
1) Lycopene <=> gamma-Carotene (R05341, EC 5.5.1.19). Catalysed by lycopene beta-cyclase: LT972_00765.
2) gamma-Carotene <=> beta-Carotene (R03824, EC 5.5.1.19). Catalysed by lycopene beta-cyclase: LT972_00765.
3) beta-Carotene => beta-Cryptoxanthin. Reaction R07558. No gene is listed for this step.
4) beta-Cryptoxanthin => Zeaxanthin. Reaction R07559. No gene is listed for this step.

Further reactions
* Geranylgeranyl diphosphate => Prephytoene diphosphate. 2 Geranylgeranyl diphosphate <=> Diphosphate + Prephytoene diphosphate (R02065, EC 2.5.1.32). Catalysed by 15-cis-phytoene synthase: LT972_03130.
* Prephytoene diphosphate => 15-cis-Phytoene. Prephytoene diphosphate <=> Diphosphate + 15-cis-Phytoene (R04218, EC 2.5.1.32). Catalysed by 15-cis-phytoene synthase: LT972_03130.
* Prephytoene diphosphate => 15-cis-Phytoene. Prephytoene diphosphate <=> all-trans-Phytoene + Diphosphate (R07270, EC 2.5.1.32). Catalysed by 15-cis-phytoene synthase: LT972_03130.

Name of this pathway: Carotenoid biosynthesis - Halobacterium litoreum
KEGG pathway hlu00906
Class: Metabolism > Metabolism of terpenoids and polyketides

Modules complete in this genome
* Bacterioruberin biosynthesis, archaea, lycopene => bacterioruberin (M01041)
